2509240.3 (emmamglass/ProbioticsAndWomensHealth): Aminobenzoate degradation
Organism: Blautia faecicola
5 reactions and 6 genes.
The model file names no subsystems; reactions are grouped by the subsystem or pathway that their identifiers have in BiGG, VMH, KEGG or MetaCyc, so a group may be only a fragment of its pathway.
Gene identifiers with a prefix, such as bprl:CL2_28590, appear to be sequence matches in KEGG and can belong to other species.

reaction | equation | compartment | EC | gene rule | PMID
4-Hydroxybenzoate Carboxy-Lyase (Phenol-Forming) | 4-Hydroxybenzoate + H+ => Phenol + CO2 | cytosol | 4.1.1.61 | bprl:CL2_28590 | -
Benzoyl phosphate phosphohydrolase | Benzoyl phosphate + H2O => Benzoate + Phosphate + H+ | cytosol | 3.6.1.7 | ral:Rumal_0936 | -
Nitrile aminohydrolase | Cyanobenzene + 2 H2O <=> NH3 + Benzoate | cytosol | 3.5.5.1 | lrs:PX52LOC_04805 | -
Acylamide aminohydrolase | Benzamide + H2O => NH3 + Benzoate | cytosol | 3.5.1.4 | lagg:B0E33_10030 or vei:Veis_0353 | -
rxn07541 | o-Nitrobenzoate + 2 NADPH + 2 H+ <=> o-Hydroxylaminobenzoate + H2O + 2 NADP | cytosol | 1.7.1.- | ag:BAF56676 | -